Organism: Marinomonas spartinae. Proteins placed by automatic annotation (unreviewed entries).

Sub-pathway: IMP from inosine
Step 1 of 1: inosine kinase (EC 2.7.1.73). Genes: gsk (MSP8886_01374, A0A1A8T8E8)
  inosine + ATP = IMP + ADP + H(+) [RHEA:21140]
  guanosine + ATP = GMP + ADP + H(+) [RHEA:27710]

Pathway: IMP biosynthesis via salvage pathway (purine metabolism) in Marinomonas spartinae.
